Pathway: Protein export - Parvularcula bermudensis
KEGG pathway pbr03060
Organism: Parvularcula bermudensis (Prokaryotes > Bacteria > Alphaproteobacteria > Parvularcula)
Projected from a reference pathway through KEGG orthologs, so not all of it need apply to this organism.
Only part of this genome's gene assignments is listed here.
Class: Genetic Information Processing > Folding, sorting and degradation

[Genes]
  PB2503_12929: translocase [K03070; EC 7.4.2.8]
  PB2503_09544: secretion protein SecY [K03076]
  PB2503_08389: peptidase S26A, signal peptidase I [K03100; EC 3.4.21.89]
  PB2503_02707: lipoprotein signal peptidase [K03101; EC 3.4.23.36]
  PB2503_04487: signal recognition particle protein [K03106; EC 3.6.5.4]
  PB2503_04077: FtsY, signal recognition particle-docking protein [K03110]
